Vitamin B6 metabolism - Sulfitobacter alexandrii
KEGG pathway suam00750
Organism: Sulfitobacter alexandrii (Prokaryotes > Bacteria > Alphaproteobacteria > Sulfitobacter)
The steps and any description are KEGG's general ones. This genome's genes are matched to them by orthology.
Class: Metabolism > Metabolism of cofactors and vitamins

Pyridoxal phosphate biosynthesis, erythrose-4P => pyridoxal-P (module M00124, partly present)
1. D-Erythrose 4-phosphate <=> 4-Phospho-D-erythronate. Reaction R01825. No gene is listed for this step.
2. 4-Phospho-D-erythronate <=> 2-Oxo-3-hydroxy-4-phosphobutanoate. Reaction R04210. No gene is listed for this step.
3. 2-Oxo-3-hydroxy-4-phosphobutanoate <=> O-Phospho-4-hydroxy-L-threonine. O-Phospho-4-hydroxy-L-threonine + 2-Oxoglutarate <=> 2-Oxo-3-hydroxy-4-phosphobutanoate + L-Glutamate (R05085, EC 2.6.1.52). Catalysed by phosphoserine aminotransferase: BOO69_17535.
4. O-Phospho-4-hydroxy-L-threonine => 2-Amino-3-oxo-4-phosphonooxybutyrate. O-Phospho-4-hydroxy-L-threonine + NAD+ <=> 2-Amino-3-oxo-4-phosphonooxybutyrate + NADH + H+ (R05681, EC 1.1.1.262). Catalysed by 4-hydroxythreonine-4-phosphate dehydrogenase: BOO69_10015.
5. 2-Amino-3-oxo-4-phosphonooxybutyrate => 3-Amino-2-oxopropyl phosphate. 2-Amino-3-oxo-4-phosphonooxybutyrate <=> 3-Amino-2-oxopropyl phosphate + CO2 (R07406, EC 1.1.1.262). Catalysed by 4-hydroxythreonine-4-phosphate dehydrogenase: BOO69_10015.
6. 3-Amino-2-oxopropyl phosphate => Pyridoxine phosphate. 3-Amino-2-oxopropyl phosphate + 1-Deoxy-D-xylulose 5-phosphate <=> Pyridoxine phosphate + Orthophosphate + 2 H2O (R05838, EC 2.6.99.2). Catalysed by pyridoxine 5-phosphate synthase: BOO69_01675.
7. Pyridoxine phosphate => Pyridoxal phosphate. Pyridoxine phosphate + Oxygen <=> Hydrogen peroxide + Pyridoxal phosphate (R00278, EC 1.4.3.5). Catalysed by pyridoxamine 5'-phosphate oxidase: BOO69_10370.

Further reactions
* O-Phospho-4-hydroxy-L-threonine => 4-Hydroxy-L-threonine. O-Phospho-4-hydroxy-L-threonine + H2O <=> 4-Hydroxy-L-threonine + Orthophosphate (R05086, EC 4.2.3.1). Catalysed by threonine synthase: BOO69_12820.
* Pyridoxine <=> Pyridoxal. Pyridoxine + Oxygen <=> Pyridoxal + Hydrogen peroxide (R01711, EC 1.4.3.5). Catalysed by pyridoxamine 5'-phosphate oxidase: BOO69_10370.
* Pyridoxamine phosphate => Pyridoxal phosphate. Pyridoxamine phosphate + H2O + Oxygen <=> Pyridoxal phosphate + Ammonia + Hydrogen peroxide (R00277, EC 1.4.3.5). Catalysed by pyridoxamine 5'-phosphate oxidase: BOO69_10370.
* Pyridoxamine <=> Pyridoxal. Pyridoxamine + H2O + Oxygen <=> Pyridoxal + Ammonia + Hydrogen peroxide (R01710, EC 1.4.3.5). Catalysed by pyridoxamine 5'-phosphate oxidase: BOO69_10370.
